# Fatty acid degradation - Streptomyces inhibens
KEGG pathway sine00071
Organism: Streptomyces inhibens (Prokaryotes > Bacteria > Actinomycetota > Streptomyces)
Derived from the reference map by orthology, which does not show that the pathway is active here.
Class: Metabolism > Lipid metabolism

[beta-Oxidation (module M00087, complete in this genome)]
1) Palmitoyl-CoA => trans-Hexadec-2-enoyl-CoA. Palmitoyl-CoA + FAD <=> trans-Hexadec-2-enoyl-CoA + FADH2 (R01279, EC 1.3.8.7, 1.3.8.8). Catalysed by acyl-CoA dehydrogenase: KI385_05365, KI385_07815, KI385_08900, KI385_10710, KI385_38515; long-chain-acyl-CoA dehydrogenase: KI385_17195, KI385_36550.
2) trans-Hexadec-2-enoyl-CoA <=> (S)-3-Hydroxyhexadecanoyl-CoA. (S)-3-Hydroxyhexadecanoyl-CoA <=> trans-Hexadec-2-enoyl-CoA + H2O (R04738, EC 4.2.1.17). Catalysed by enoyl-CoA hydratase: KI385_30885; 3-hydroxyacyl-CoA dehydrogenase / enoyl-CoA hydratase / 3-hydroxybutyryl-CoA epimerase: KI385_36560.
3) (S)-3-Hydroxyhexadecanoyl-CoA <=> 3-Oxopalmitoyl-CoA. (S)-3-Hydroxyhexadecanoyl-CoA + NAD+ <=> 3-Oxopalmitoyl-CoA + NADH + H+ (R04737, EC 1.1.1.35). Catalysed by 3-hydroxyacyl-CoA dehydrogenase / enoyl-CoA hydratase / 3-hydroxybutyryl-CoA epimerase: KI385_36560.
4) 3-Oxopalmitoyl-CoA <=> Tetradecanoyl-CoA + Acetyl-CoA. Tetradecanoyl-CoA + Acetyl-CoA <=> CoA + 3-Oxopalmitoyl-CoA (R03991, EC 2.3.1.16). Catalysed by acetyl-CoA acyltransferase: KI385_05760, KI385_14620, KI385_14725, KI385_33935.
5) Tetradecanoyl-CoA => trans-Tetradec-2-enoyl-CoA. Tetradecanoyl-CoA + FAD <=> trans-Tetradec-2-enoyl-CoA + FADH2 (R03990, EC 1.3.8.7, 1.3.8.8). Catalysed by acyl-CoA dehydrogenase: KI385_05365, KI385_07815, KI385_08900, KI385_10710, KI385_38515; long-chain-acyl-CoA dehydrogenase: KI385_17195, KI385_36550.
6) trans-Tetradec-2-enoyl-CoA <=> (S)-3-Hydroxytetradecanoyl-CoA. (S)-3-Hydroxytetradecanoyl-CoA <=> trans-Tetradec-2-enoyl-CoA + H2O (R04740, EC 4.2.1.17). Catalysed by enoyl-CoA hydratase: KI385_30885; 3-hydroxyacyl-CoA dehydrogenase / enoyl-CoA hydratase / 3-hydroxybutyryl-CoA epimerase: KI385_36560.
7) (S)-3-Hydroxytetradecanoyl-CoA <=> 3-Oxotetradecanoyl-CoA. (S)-3-Hydroxytetradecanoyl-CoA + NAD+ <=> 3-Oxotetradecanoyl-CoA + NADH (R04739, EC 1.1.1.35). Catalysed by 3-hydroxyacyl-CoA dehydrogenase / enoyl-CoA hydratase / 3-hydroxybutyryl-CoA epimerase: KI385_36560.
8) 3-Oxotetradecanoyl-CoA <=> Lauroyl-CoA + Acetyl-CoA. Lauroyl-CoA + Acetyl-CoA <=> CoA + 3-Oxotetradecanoyl-CoA (R03858, EC 2.3.1.16). Catalysed by acetyl-CoA acyltransferase: KI385_05760, KI385_14620, KI385_14725, KI385_33935.
9) Lauroyl-CoA => 2-trans-Dodecenoyl-CoA. Lauroyl-CoA + FAD <=> 2-trans-Dodecenoyl-CoA + FADH2 (R03857, EC 1.3.8.7, 1.3.8.8). Catalysed by acyl-CoA dehydrogenase: KI385_05365, KI385_07815, KI385_08900, KI385_10710, KI385_38515; long-chain-acyl-CoA dehydrogenase: KI385_17195, KI385_36550.
10) 2-trans-Dodecenoyl-CoA <=> (S)-3-Hydroxydodecanoyl-CoA. (S)-3-Hydroxydodecanoyl-CoA <=> 2-trans-Dodecenoyl-CoA + H2O (R04170, EC 4.2.1.17). Catalysed by enoyl-CoA hydratase: KI385_30885; 3-hydroxyacyl-CoA dehydrogenase / enoyl-CoA hydratase / 3-hydroxybutyryl-CoA epimerase: KI385_36560.
11) (S)-3-Hydroxydodecanoyl-CoA <=> 3-Oxododecanoyl-CoA. (S)-3-Hydroxydodecanoyl-CoA + NAD+ <=> 3-Oxododecanoyl-CoA + NADH + H+ (R04741, EC 1.1.1.35). Catalysed by 3-hydroxyacyl-CoA dehydrogenase / enoyl-CoA hydratase / 3-hydroxybutyryl-CoA epimerase: KI385_36560.
12) 3-Oxododecanoyl-CoA <=> Decanoyl-CoA + Acetyl-CoA. Decanoyl-CoA + Acetyl-CoA <=> CoA + 3-Oxododecanoyl-CoA (R04742, EC 2.3.1.16). Catalysed by acetyl-CoA acyltransferase: KI385_05760, KI385_14620, KI385_14725, KI385_33935.
13) Decanoyl-CoA => trans-Dec-2-enoyl-CoA. Decanoyl-CoA + FAD <=> trans-Dec-2-enoyl-CoA + FADH2 (R04754, EC 1.3.8.7, 1.3.8.8). Catalysed by acyl-CoA dehydrogenase: KI385_05365, KI385_07815, KI385_08900, KI385_10710, KI385_38515; long-chain-acyl-CoA dehydrogenase: KI385_17195, KI385_36550.
14) trans-Dec-2-enoyl-CoA <=> (S)-Hydroxydecanoyl-CoA. (S)-Hydroxydecanoyl-CoA <=> trans-Dec-2-enoyl-CoA + H2O (R04744, EC 4.2.1.17). Catalysed by enoyl-CoA hydratase: KI385_30885; 3-hydroxyacyl-CoA dehydrogenase / enoyl-CoA hydratase / 3-hydroxybutyryl-CoA epimerase: KI385_36560.
15) (S)-Hydroxydecanoyl-CoA <=> 3-Oxodecanoyl-CoA. Reaction R04743. No gene is listed for this step.
16) 3-Oxodecanoyl-CoA <=> Octanoyl-CoA + Acetyl-CoA. Octanoyl-CoA + Acetyl-CoA <=> CoA + 3-Oxodecanoyl-CoA (R03778, EC 2.3.1.16). Catalysed by acetyl-CoA acyltransferase: KI385_05760, KI385_14620, KI385_14725, KI385_33935.
17) Octanoyl-CoA => trans-Oct-2-enoyl-CoA. Octanoyl-CoA + FAD <=> trans-Oct-2-enoyl-CoA + FADH2 (R03777, EC 1.3.8.7, 1.3.8.8). Catalysed by acyl-CoA dehydrogenase: KI385_05365, KI385_07815, KI385_08900, KI385_10710, KI385_38515; long-chain-acyl-CoA dehydrogenase: KI385_17195, KI385_36550.
18) trans-Oct-2-enoyl-CoA <=> (S)-3-Hydroxyoctanoyl-CoA. (S)-3-Hydroxyoctanoyl-CoA <=> trans-Oct-2-enoyl-CoA + H2O (R04746, EC 4.2.1.17). Catalysed by enoyl-CoA hydratase: KI385_30885; 3-hydroxyacyl-CoA dehydrogenase / enoyl-CoA hydratase / 3-hydroxybutyryl-CoA epimerase: KI385_36560.
19) (S)-3-Hydroxyoctanoyl-CoA <=> 3-Oxooctanoyl-CoA. (S)-3-Hydroxyoctanoyl-CoA + NAD+ <=> 3-Oxooctanoyl-CoA + NADH + H+ (R04745, EC 1.1.1.35). Catalysed by 3-hydroxyacyl-CoA dehydrogenase / enoyl-CoA hydratase / 3-hydroxybutyryl-CoA epimerase: KI385_36560.
20) 3-Oxooctanoyl-CoA <=> Hexanoyl-CoA + Acetyl-CoA. Hexanoyl-CoA + Acetyl-CoA <=> CoA + 3-Oxooctanoyl-CoA (R04747, EC 2.3.1.16). Catalysed by acetyl-CoA acyltransferase: KI385_05760, KI385_14620, KI385_14725, KI385_33935.
21) Hexanoyl-CoA => trans-Hex-2-enoyl-CoA. Hexanoyl-CoA + FAD <=> trans-Hex-2-enoyl-CoA + FADH2 (R04751, EC 1.3.8.7, 1.3.8.8). Catalysed by acyl-CoA dehydrogenase: KI385_05365, KI385_07815, KI385_08900, KI385_10710, KI385_38515; long-chain-acyl-CoA dehydrogenase: KI385_17195, KI385_36550.
22) trans-Hex-2-enoyl-CoA <=> (S)-Hydroxyhexanoyl-CoA. (S)-Hydroxyhexanoyl-CoA <=> trans-Hex-2-enoyl-CoA + H2O (R04749, EC 4.2.1.17). Catalysed by enoyl-CoA hydratase: KI385_30885; 3-hydroxyacyl-CoA dehydrogenase / enoyl-CoA hydratase / 3-hydroxybutyryl-CoA epimerase: KI385_36560.
23) (S)-Hydroxyhexanoyl-CoA <=> 3-Oxohexanoyl-CoA. (S)-Hydroxyhexanoyl-CoA + NAD+ <=> 3-Oxohexanoyl-CoA + NADH + H+ (R04748, EC 1.1.1.35). Catalysed by 3-hydroxyacyl-CoA dehydrogenase / enoyl-CoA hydratase / 3-hydroxybutyryl-CoA epimerase: KI385_36560.
24) 3-Oxohexanoyl-CoA <=> Butanoyl-CoA + Acetyl-CoA. Acetyl-CoA + Butanoyl-CoA <=> CoA + 3-Oxohexanoyl-CoA (R01177, EC 2.3.1.16, 2.3.1.9). Catalysed by acetyl-CoA C-acetyltransferase: KI385_07650, KI385_18765, KI385_30620, KI385_36555, KI385_05760, KI385_14725; acetyl-CoA acyltransferase: KI385_05760, KI385_14620, KI385_14725, KI385_33935.
25) Butanoyl-CoA => Crotonoyl-CoA. Butanoyl-CoA + FAD <=> FADH2 + Crotonoyl-CoA (R01175, EC 1.3.8.7). Catalysed by acyl-CoA dehydrogenase: KI385_05365, KI385_07815, KI385_08900, KI385_10710, KI385_38515.
26) Crotonoyl-CoA <=> (S)-3-Hydroxybutanoyl-CoA. (S)-3-Hydroxybutanoyl-CoA <=> Crotonoyl-CoA + H2O (R03026, EC 4.2.1.17). Catalysed by enoyl-CoA hydratase: KI385_30885; 3-hydroxyacyl-CoA dehydrogenase / enoyl-CoA hydratase / 3-hydroxybutyryl-CoA epimerase: KI385_36560.
27) (S)-3-Hydroxybutanoyl-CoA <=> Acetoacetyl-CoA. (S)-3-Hydroxybutanoyl-CoA + NAD+ <=> Acetoacetyl-CoA + NADH + H+ (R01975, EC 1.1.1.35). Catalysed by 3-hydroxyacyl-CoA dehydrogenase / enoyl-CoA hydratase / 3-hydroxybutyryl-CoA epimerase: KI385_36560.
28) Acetoacetyl-CoA <=> Acetyl-CoA. 2 Acetyl-CoA <=> CoA + Acetoacetyl-CoA (R00238, EC 2.3.1.16, 2.3.1.9). Catalysed by acetyl-CoA C-acetyltransferase: KI385_07650, KI385_18765, KI385_30620, KI385_36555, KI385_05760, KI385_14725; acetyl-CoA acyltransferase: KI385_05760, KI385_14620, KI385_14725, KI385_33935.

[Further reactions]
Hexadecanoic acid <=> Palmitoyl-CoA. ATP + Hexadecanoic acid + CoA <=> AMP + Palmitoyl-CoA + Diphosphate (R01280, EC 6.2.1.3). Catalysed by long-chain-fatty-acid---CoA ligase: KI385_07715, KI385_07785, KI385_10725, KI385_13290, KI385_16145, KI385_17615, KI385_21030, KI385_25235, KI385_34865, KI385_36155, KI385_37230, KI385_38425, KI385_43235.
(S)-3-Hydroxybutanoyl-CoA <=> (R)-3-Hydroxybutanoyl-CoA (R03276, EC 5.1.2.3). Catalysed by 3-hydroxyacyl-CoA dehydrogenase / enoyl-CoA hydratase / 3-hydroxybutyryl-CoA epimerase: KI385_36560.
Glutaryl-CoA => Crotonoyl-CoA. Glutaryl-CoA + FAD <=> FADH2 + Crotonoyl-CoA + CO2 (R02487, EC 1.3.8.6). Catalysed by glutaryl-CoA dehydrogenase: KI385_11240, KI385_43205.
Primary alcohol <=> Aldehyde. Primary alcohol + NAD+ <=> Aldehyde + NADH + H+ (R00623, EC 1.1.1.1). Catalysed by S-(hydroxymethyl)glutathione dehydrogenase / alcohol dehydrogenase: KI385_10855, KI385_14585; alcohol dehydrogenase, propanol-preferring: KI385_02810, KI385_05520.
Aldehyde <=> Fatty acid. Aldehyde + NAD+ + H2O <=> Fatty acid + NADH + H+ (R00631, EC 1.2.1.3). Catalysed by aldehyde dehydrogenase (NAD+): KI385_10860, KI385_14685, KI385_25615, KI385_28440, KI385_35985.
Fatty acid => alpha-Hydroxy fatty acid. [Reduced NADPH---hemoprotein reductase] + Fatty acid + Oxygen <=> alpha-Hydroxy fatty acid + [Oxidized NADPH---hemoprotein reductase] + H2O (R04121, EC 1.14.14.1). Catalysed by cytochrome P450 / NADPH-cytochrome P450 reductase: KI385_37380.
Oxidized rubredoxin => Reduced rubredoxin. 2 Reduced rubredoxin + NAD+ + H+ <=> 2 Oxidized rubredoxin + NADH (R02000, EC 1.18.1.3). Catalysed by 3-phenylpropionate/trans-cinnamate dioxygenase ferredoxin reductase component: KI385_13165, KI385_15540.

[Modules complete in this genome]
beta-Oxidation, acyl-CoA synthesis (M00086)
beta-Oxidation (M00087)
